A KEGG organism pathway
Organism: Capnocytophaga stomatis (Prokaryotes > Bacteria > Bacteroidota > Capnocytophaga)
Genes are placed on KEGG's reference pathway by orthology. The organism may not use every step.

## Genes
- CGC58_04250: peptidase M15 [K08641; EC 3.4.13.22]
- CGC58_12360: D-alanine--D-alanine ligase A [K01921; EC 6.3.2.4]
- alr (CGC58_07990): alanine racemase [K01775; EC 5.1.1.1]
- CGC58_05535: UDP-N-acetylmuramoyl-tripeptide--D-alanyl-D-alanine ligase [K01929; EC 6.3.2.10]
- CGC58_08130: phospho-N-acetylmuramoyl-pentapeptide-transferase [K01000; EC 2.7.8.13]
- murG (CGC58_08100): undecaprenyldiphospho-muramoylpentapeptide beta-N-acetylglucosaminyltransferase [K02563; EC 2.4.1.227]

Name of this pathway: Vancomycin resistance - Capnocytophaga stomatis
KEGG pathway csto01502
Class: Human Diseases > Drug resistance: antimicrobial
